AGORA2 Campylobacter concisus UNSWCD: Glycine, serine, alanine, and threonine metabolism
Organism: Campylobacter concisus UNSWCD
14 reactions and 17 genes.

1. O3-Acetyl-L-serine acetate-lyase (adding 3,4-dihydroxypyridin-1-yl) (ALSAR)
   3,4-Dihydroxypyridine + O-Acetyl-L-serine <=> 3-(3,4-Dihydroxypyridin-1-yl)-L-alanine + Acetate + 2 H+  (cytosol)
   Genes: UNSWCD_RS03020

2. O3-acetyl-L-serine:pyrazole 1-(2-amino-2-carboxyethyl)transferase (ALSPT)
   O-Acetyl-L-serine + Pyrazole <=> Acetate + beta-Pyrazol-1-ylalanine + H+  (cytosol)
   Genes: WP_004317708.1

3. aspartate kinase, irreversible (ASPKi)
   L-aspartate + ATP => 4-Phospho-L-aspartate + ADP  (cytosol)
   Genes: 929793.3.454.peg

4. aspartate-semialdehyde dehydrogenase (ASAD), EC 1.2.1.11
   L-Aspartate 4-semialdehyde + NADP+ + phosphate <=> 4-Phospho-L-aspartate + H+ + NADPH  (cytosol)
   Genes: 929793.3.497_2.peg

5. glycine cleavage complex (GCCb), EC 2.1.2.10
   S-Aminomethyldihydrolipoylprotein + 5,6,7,8-Tetrahydrofolate => Dihydrolipolprotein + 5,10-Methylenetetrahydrofolate + Ammonium  (cytosol)
   Genes: UNSWCD_RS00920 or WP_004317292.1

6. Glycine Hydroxymethyltransferase, Reversible (GHMT2r), EC 2.1.2.1
   L-serine + 5,6,7,8-Tetrahydrofolate <=> Glycine + H2O + 5,10-Methylenetetrahydrofolate  (cytosol)
   Genes: 929793.3.1124.peg

7. homoserine dehydrogenase (NADH) (HSDx), EC 1.1.1.3
   L-homoserine + NAD+ <=> L-Aspartate 4-semialdehyde + H+ + NADH  (cytosol)
   Genes: 929793.3.1589.peg

8. homoserine dehydrogenase (NADPH) (HSDy), EC 1.1.1.3
   L-homoserine + NADP+ <=> L-Aspartate 4-semialdehyde + H+ + NADPH  (cytosol)
   Genes: 929793.3.1589.peg

9. homoserine kinase (HSK), EC 2.7.1.39
   ATP + L-homoserine => ADP + H+ + O-phosphonato-L-homoserine(2-)  (cytosol)
   Genes: 929793.3.146_6.peg

10. Threonine Synthase (THRS), EC 4.2.3.1
   H2O + O-phosphonato-L-homoserine(2-) => phosphate + L-threonine  (cytosol)
   Genes: 929793.3.1367.peg or 929793.3.1703.peg

11. L-Threonine Deaminase (THRD_L), EC 4.3.1.19
   L-threonine => 2-Oxobutanoate + Ammonium  (cytosol)
   Genes: 929793.3.1768_1.peg

12. 3-Phospho-D-glycerateNAD+ 2-oxidoreductase (PGCDr), EC 1.1.1.95
   3-Phospho-D-glycerate + NAD+ <=> 3-phosphonatooxypyruvate(3-) + H+ + NADH  (cytosol)
   Genes: 929793.3.112.peg or 929793.3.1620.peg

13. Phosphoserine Transaminase (PSERT), EC 2.6.1.52
   3-phosphonatooxypyruvate(3-) + L-glutamate => 2-Oxoglutarate + O-Phospho-L-serine  (cytosol)
   Genes: 929793.3.525_2.peg

14. Phosphoserine Phosphatase (L-Serine) (PSP_L), EC 3.1.3.3
   H2O + O-Phospho-L-serine => phosphate + L-serine  (cytosol)
   Genes: 929793.3.543_4.peg or 929793.3.804_4.peg